Pathway: Monobactam biosynthesis - Sinorhizobium garamanticum
KEGG pathway egi00261
Organism: Sinorhizobium garamanticum (Prokaryotes > Bacteria > Alphaproteobacteria > Sinorhizobium)
Derived from the reference map by orthology, which does not show that the pathway is active here.
Class: Metabolism > Biosynthesis of other secondary metabolites

Monobactams are beta-lactam antibiotics containing a monocyclic beta-lactam nucleus, which is structurally different from penicillin and cephalosporin core structures with another fused ring. This diagram shows biosynthesis of nocardicin A, a naturally occurring monobactam, via the pentapeptide formed by condensation of L-4-hydroxyphenylglycine (L-pHPG), L-arginine and L-serine. Other naturally occurring monobactams are also shown but the biosynthetic pathway is not yet fully characterized. Sulfazecin and other 3-aminomonobactamic acid derivatives are derived from serine or threonine, and tabtoxinine-beta-lactam is a phytotoxin. Aztreonam, a synthetic monobactam originally isolated as SQ 26,180 from Chromobacterium violaceum, is the first clinically used monobactam.

Reactions:
* L-Aspartate => 4-Phospho-L-aspartate. ATP + L-Aspartate <=> ADP + 4-Phospho-L-aspartate (R00480, EC 2.7.2.4). Catalysed by aspartate kinase: PZN02_001944.
* Sulfate => Adenylyl sulfate. ATP + Sulfate <=> Diphosphate + Adenylyl sulfate (R00529, EC 2.7.7.4). Catalysed by bifunctional enzyme CysN/CysC: cysN (PZN02_005123), cysN (PZN02_006262); sulfate adenylyltransferase subunit 1: cysN (PZN02_000188); sulfate adenylyltransferase subunit 2: cysD (PZN02_000187), cysD (PZN02_005124), cysD (PZN02_006261).
* Pyruvate + L-Aspartate 4-semialdehyde => (2S,4S)-4-Hydroxy-2,3,4,5-tetrahydrodipicolinate. L-Aspartate 4-semialdehyde + Pyruvate <=> (2S,4S)-4-Hydroxy-2,3,4,5-tetrahydrodipicolinate + H2O (R10147, EC 4.3.3.7). Catalysed by 4-hydroxy-tetrahydrodipicolinate synthase: dapA (PZN02_000062), PZN02_000461, PZN02_004544, PZN02_004697, PZN02_004855, PZN02_005546.
* (2S,4S)-4-Hydroxy-2,3,4,5-tetrahydrodipicolinate => 2,3,4,5-Tetrahydrodipicolinate. 2,3,4,5-Tetrahydrodipicolinate + NAD+ + H2O <=> (2S,4S)-4-Hydroxy-2,3,4,5-tetrahydrodipicolinate + NADH + H+ (R04198, EC 1.17.1.8). Catalysed by 4-hydroxy-tetrahydrodipicolinate reductase: dapB (PZN02_001095).
* (2S,4S)-4-Hydroxy-2,3,4,5-tetrahydrodipicolinate => 2,3,4,5-Tetrahydrodipicolinate. 2,3,4,5-Tetrahydrodipicolinate + NADP+ + H2O <=> (2S,4S)-4-Hydroxy-2,3,4,5-tetrahydrodipicolinate + NADPH + H+ (R04199, EC 1.17.1.8). Catalysed by 4-hydroxy-tetrahydrodipicolinate reductase: dapB.

Other genes on the map:
* PZN02_001277: aspartate-semialdehyde dehydrogenase [K00133; EC 1.2.1.11]
